Thiamine biosynthesis

Organism: Setaria viridis
Source: Plant Reactome R-SVI-1119629; GO: thiamine biosynthetic process (GO:0009228)

Inferred computationally, by protein orthology, from the curated rice pathway; names of forms and residue numbers follow that pathway's proteins.

Parent pathway: Cofactor biosyntheses

Steps, following the curated links (steps without a link are placed after those that make their inputs):

Step 1: phosphomethylpyrimidine kinase
Equation: hydroxymethylpyrimidine phosphate + ATP => 4-amino-5-hydroxymethyl-2-methylpyrimidine-pyrophosphate + ADP
Takes place in: cytosol
Catalysed by: LOC117863716, phosphomethylpyrimidine kinase activity (EC 2.7.4.7)
Where:
  hydroxymethylpyrimidine phosphate = 4-amino-2-methyl-5-phosphooxymethylpyrimidine
  4-amino-5-hydroxymethyl-2-methylpyrimidine-pyrophosphate = 4-amino-2-methyl-5-diphosphooxymethylpyrimidine
Leads to: step 2

Step 2: thiamine-phosphate diphosphorylase
Equation: 4-methyl-5-(beta-hydroxyethyl)thiazole phosphate + 4-amino-5-hydroxymethyl-2-methylpyrimidine-pyrophosphate => TMP + PPi
Takes place in: cytosol
Catalysed by: LOC117863716, thiamine-phosphate diphosphorylase activity (EC 2.5.1.3)
Where:
  4-methyl-5-(beta-hydroxyethyl)thiazole phosphate = 4-methyl-5-(2-phosphonooxyethyl)thiazole
  TMP = thiamine(1+) monophosphate

Step 3: 1-deoxy-D-xylulose-5-phosphate synthase
Equation: D-glyceraldehyde-3-phosphate + PYR => 1-deoxy-D-xylulose 5-phosphate + CO2
Takes place in: cytosol
Catalysed by: 1-deoxy-D-xylulose-5-phosphate synthase, 1-deoxy-D-xylulose-5-phosphate synthase activity (EC 2.2.1.7)
Where:
  D-glyceraldehyde-3-phosphate = glyceraldehyde 3-phosphate
  PYR = pyruvate
  1-deoxy-D-xylulose-5-phosphate synthase = any of LOC117849634, LOC117842151, LOC117854166
Leads on, in another pathway, to: 2-C-methyl-D-erythritol-4-phosphate+NADP+->1-deoxy-D-xylulose 5-phosphate+NADPH (in Methylerythritol phosphate pathway)

Participating genes (4): LOC117842151, LOC117849634, LOC117854166, LOC117863716